Organism: Petunia axillaris
Source: MapMan bin assignment (PLAZA 5.0)

Genes assigned to this bin (3):
- Peaxi162Scf00038g01959
- Peaxi162Scf00191g00123
- Peaxi162Scf00928g00230

MapMan bin: Lipid metabolism > fatty acid biosynthesis > plastidial fatty acid synthase (ptFAS) system > ketoacyl-ACP synthase (ptKAS) activities > ketoacyl-ACP synthase II
Identifier: 5.1.4.2.2
Parent bin: Lipid metabolism > fatty acid biosynthesis > plastidial fatty acid synthase (ptFAS) system > ketoacyl-ACP synthase (ptKAS) activities
